# Photosynthesis > calvin cycle > ribulose-1,5-bisphosphat carboxylase/oxygenase (RuBisCo) activity > RuBisCo assembly > CPN60 chaperonin heterodimer

Organism: Aegilops tauschii
Source: MapMan bin assignment (PLAZA 5.0)

Photosynthesis > calvin cycle > ribulose-1,5-bisphosphat carboxylase/oxygenase (RuBisCo) activity > RuBisCo assembly > CPN60 chaperonin heterodimer > subunit alpha (2):
- AET2Gv20083000
- AET5Gv21215400

Photosynthesis > calvin cycle > ribulose-1,5-bisphosphat carboxylase/oxygenase (RuBisCo) activity > RuBisCo assembly > CPN60 chaperonin heterodimer > subunit beta (4):
- AET6Gv20015200
- AET7Gv20079800
- AET2Gv20708400
- AET6Gv20064600

Identifier: 1.2.1.2.1
Parent bin: Photosynthesis > calvin cycle > ribulose-1,5-bisphosphat carboxylase/oxygenase (RuBisCo) activity > RuBisCo assembly
Child terms with annotated genes: Photosynthesis > calvin cycle > ribulose-1,5-bisphosphat carboxylase/oxygenase (RuBisCo) activity > RuBisCo assembly > CPN60 chaperonin heterodimer > subunit alpha (2); Photosynthesis > calvin cycle > ribulose-1,5-bisphosphat carboxylase/oxygenase (RuBisCo) activity > RuBisCo assembly > CPN60 chaperonin heterodimer > subunit beta (4)
